Organism: Bos taurus
Category: Metabolite Pathway / Metabolic
Propagated by homology from SMP0000027

## Steps
1. D-Pantothenoyl-L-cysteine + Adenosine triphosphate => 4'-Phosphopantothenoylcysteine + Adenosine diphosphate; catalyst: Pantothenate kinase 1 (PANK3); EC 2.7.1.33; in Cytoplasm
2. 4'-Phosphopantothenoylcysteine => Pantetheine 4'-phosphate + Carbon dioxide; catalyst: Phosphopantothenoylcysteine decarboxylase (PPCDC); EC 4.1.1.36; in Cytoplasm
3. Pantetheine 4'-phosphate + Adenosine triphosphate => Dephospho-CoA + Pyrophosphate; catalyst: Dephospho-CoA kinase domain-containing protein (DCAKD); in Cytoplasm
4. Dephospho-CoA + Water <=> Adenosine monophosphate + Pantetheine 4'-phosphate; catalyst: Ectonucleotide pyrophosphatase/phosphodiesterase family member 1 (ENPP3); in Cytoplasm
5. Dephospho-CoA + Adenosine triphosphate => Coenzyme A + Adenosine diphosphate; catalyst: Dephospho-CoA kinase domain-containing protein (DCAKD); in Cytoplasm
6. Adenosine triphosphate + Pantetheine => Pantetheine 4'-phosphate + Adenosine diphosphate; catalyst: Pantothenate kinase 1 (PANK3); EC 2.7.1.33; in Cytoplasm
7. Pantetheine + Water => Cysteamine + Pantothenic acid; catalyst: Pantetheinase (VNN1); EC 3.5.1.92; in Cell Membrane
8. Adenosine triphosphate + Pantothenic acid => Adenosine diphosphate + D-4'-Phosphopantothenate; catalyst: Pantothenate kinase 1 (PANK3); EC 2.7.1.33; in Cytoplasm
9. L-Cysteine + Cytidine triphosphate + D-4'-Phosphopantothenate => Cytidine monophosphate + 4'-Phosphopantothenoylcysteine + Pyrophosphate; catalyst: Phosphopantothenate--cysteine ligase (PPCS); EC 6.3.2.5; in Cytoplasm

## Linked pathways
Intestinal Microflora via D-Pantothenoyl-L-cysteine, Pantothenol; Cysteine Metabolism (SMP0000013) via L-Cysteine

## Proteins
Phosphopantothenoylcysteine decarboxylase (PPCDC, Q58DB8); PPCS protein (PPCS, F1MFB8); Dephospho-CoA kinase domain-containing protein (DCAKD, Q3ZBS0); Ectonucleotide pyrophosphatase/phosphodiesterase family member 3 (ENPP3, Q0II99); Pantothenate kinase 3 (PANK3, Q08DA5); Pantetheinase (VNN1, A6QPH4)

## Metabolites
4'-Phosphopantothenoylcysteine; Adenosine diphosphate; Adenosine monophosphate; Adenosine triphosphate; Carbon dioxide; Coenzyme A; Cysteamine; Cytidine monophosphate; Cytidine triphosphate; D-4'-Phosphopantothenate; D-Pantothenoyl-L-cysteine; Dephospho-CoA; L-Cysteine; Pantetheine; Pantetheine 4'-phosphate; Pantothenic acid; Pantothenol; Pyrophosphate; Water

## Description
Pantothenate, also called vitamin B5, is a nutrient that everyone requires in their diet. The nutrient gets its name from the greek word “pantothen” which means “from everywhere.” The reason it is called this is because pantothenic acid is found in almost every food. It is a precursor of coenzyme A, which is an essential part of many reactions in the body, specifically important in the production of compounds like cholesterol and different fatty acids. Most of pantothenic acid is found in food as phosphopentetheine or coenzyme A. Pantothenic acid, pantetheine 4’-phosphate and pantetheine are all found in red blood cells. The 6 step process in which coenzyme A is created begins with the creation of pantothenic acid from pantetheine, which is catalyzed by the enzyme pantetheinase. Pantothenic acid then works with pantothenate kinase 1 to produce D-4’-phosphopantothenate. This compound quickly becomes 4’phosphopantothenoylcysteine through the enzyme phosphopantothenate-cysteine ligase. 4’phosphopantothenoylcysteine then uses phosphopantothenoylcysteine decarboxylase to create pantetheine 4’-phosphate. This compound then undergoes two reactions, both resulting in the production of dephospho-CoA; the first reaction uses ectonucleotide pyrophosphatase/phosphodiesterase family member 1, the second uses bifunctional coenzyme A synthase. In the final step of coenzyme A synthesization, bifunctional coenzyme A synthase catalyzes dephospho-CoA into coenzyme A.

## References
PMID 16305752, PMID 19674964, PMID 11282978, PMID 19393038, PMID 2989287

Pathway: Pantothenate and CoA Biosynthesis (SMP0087207, PW088226)